Sulfur relay system - Pseudomonas wayambapalatensis
KEGG pathway pwy04122
Organism: Pseudomonas wayambapalatensis (Prokaryotes > Bacteria > other Gammaproteobacteria > Pseudomonas)
Projected from a reference pathway through KEGG orthologs, so not all of it need apply to this organism.
Class: Genetic Information Processing > Folding, sorting and degradation

Ubiquitin and ubiquitin-like proteins (Ubls) are signalling messengers that control many cellular functions, such as cell proliferation, apoptosis, and DNA repair. It is suggested that Ub-protein modification evolved from prokaryotic sulfurtransfer systems. Molybdenum cofactor (Moco) and thiamin are sulfur-containing cofactors whose biosynthesis includes a key sulfur transfer step that uses unique sulfur carrier proteins, MoaD and ThiS. Ubiquitin, MoaD, and ThiS are all structurally related proteins whose C-termini are activated through adenylation by homologous E1-like enzymes. s2T biosynthesis may share similar chemistry with Moco and thiamin synthesis. In Saccharomyces cerevisiae, Urm1 and Uba4 function as part of a ubl protein conjugation system, though they have sequence homology to bacterial sulfur-transfer enzymes and the ability to function in sulfur transfer.

Interactions and regulation (reference wiring, genes placed by orthology)
HU734_005160 [iscS]/HU734_012885 [iscS] activates HU734_002025 [TST].
HU734_005160 [iscS]/HU734_012885 [iscS] activates tusA/HU734_007030 [tusA].
tusA/HU734_007030 [tusA] activates tusD.
tusD activates tusC and HU734_016410 [tusE].
HU734_016410 [tusE] activates mnmA by binding.
HU734_005505 [moaD]/HU734_013875 [moaD] binds moeB/HU734_021775 [moeB].
HU734_005505 [moaD]/HU734_013875 [moaD] activates moaE.
HU734_005160 [iscS]/HU734_012885 [iscS] activates moeB/HU734_021775 [moeB].
tusB activates tusC.
HU734_005160 [iscS]/HU734_012885 [iscS] activates thiI.

Genes
HU734_005160: IscS subfamily cysteine desulfurase [K04487; EC 2.8.1.7]
HU734_012885: aminotransferase class V-fold PLP-dependent enzyme [K04487; EC 2.8.1.7]
HU734_002025: sulfurtransferase [K01011; EC 2.8.1.1, 2.8.1.2]
tusA (HU734_017395): sulfurtransferase TusA [K04085; EC 2.8.1.-]
HU734_007030: sulfurtransferase TusA family protein [K04085; EC 2.8.1.-]
tusB (HU734_016405): sulfurtransferase complex subunit TusB [K07237]
tusC (HU734_016400): sulfurtransferase complex subunit TusC [K07236]
tusD (HU734_016395): sulfurtransferase complex subunit TusD [K07235; EC 2.8.1.-]
HU734_016410: TusE/DsrC/DsvC family sulfur relay protein [K11179; EC 2.8.1.-]
mnmA (HU734_016500): tRNA 2-thiouridine(34) synthase MnmA [K00566; EC 2.8.1.13]
moaE (HU734_005510): molybdopterin synthase catalytic subunit MoaE [K03635; EC 2.8.1.12]
HU734_018170: radical SAM protein [K03639; EC 4.1.99.22]
moaA (HU734_018970): GTP 3',8-cyclase MoaA [K03639; EC 4.1.99.22]
HU734_005505: MoaD/ThiS family protein [K03636]
HU734_013875: MoaD/ThiS family protein [K03636]
HU734_021775: molybdopterin-synthase adenylyltransferase MoeB [K21029; EC 2.7.7.80]
moeB (HU734_013865): molybdopterin-synthase adenylyltransferase MoeB [K21147; EC 2.7.7.80, 2.7.7.-, 2.8.1.11, 2.8.1.-]
moaC (HU734_005500): cyclic pyranopterin monophosphate synthase MoaC [K03637; EC 4.6.1.17]
moaB (HU734_017225): molybdenum cofactor biosynthesis protein B [K03638; EC 2.7.7.75]
thiI (HU734_002675): tRNA 4-thiouridine(8) synthase ThiI [K03151; EC 2.8.1.4]
thiS (HU734_002090): sulfur carrier protein ThiS [K03154]
HU734_013870: M67 family metallopeptidase [K21140; EC 3.13.1.6]
